Teichoic acid biosynthesis - Pigmentiphaga sp. H8
KEGG pathway pig00552
Organism: Pigmentiphaga sp. H8 (Prokaryotes > Bacteria > Betaproteobacteria > Pigmentiphaga)
Projected from a reference pathway through KEGG orthologs, so not all of it need apply to this organism.
Class: Metabolism > Glycan biosynthesis and metabolism

Teichoic acids (TAs) are a class of cell surface glycopolymers found in the cell wall of Gram-positive bacteria. They are anionic polymers consisting of glycerol phosphate (GroP) or ribitol phosphate (RboP) repeat units linked by phosphodiester bonds. There are two types of teichoic acids: wall teichoic acid (WTA), which is attached to peptidoglycan by a disaccharide linkage unit, and lipoteichoic acid (LTA), which is attached to the plasma membrane by the Glc-DAG anchor. The repat units of both WTA and LTA may further be modified by glycosyl residues and/or D-alanine esters, generating structural variations.

Reactions:
  di-trans,poly-cis-Undecaprenyl diphosphate => di-trans,poly-cis-Undecaprenyl phosphate. di-trans,poly-cis-Undecaprenyl diphosphate + H2O <=> di-trans,poly-cis-Undecaprenyl phosphate + Orthophosphate (R05627, EC 3.6.1.27). Catalysed by undecaprenyl-diphosphatase: EGT29_09695.
